# Nucleotide metabolism > purines > ribonucleotide (RN) anabolism > N-succinyl 5-aminoimidazole-4-carboxamide RN synthase

Organism: Digitaria exilis
Source: MapMan bin assignment (PLAZA 5.0)

Genes assigned to this bin (2):
- Dexi2A01G0020130
- Dexi2B01G0018940

Identifier: 6.1.1.7
Parent bin: Nucleotide metabolism > purines > ribonucleotide (RN) anabolism
